MapMan bin: Coenzyme metabolism > tetrapyrrol biosynthesis > 5-aminolevulinic acid formation > glutamate-1-semialdehyde-2,1-aminomutase
Species: Micromonas commoda
Database: MapMan bin assignment (PLAZA 5.0)
Identifier: 7.12.1.4
Parent bin: Coenzyme metabolism > tetrapyrrol biosynthesis > 5-aminolevulinic acid formation

Genes assigned to this bin (1):
- MCO04G178
